One subsystem of Path2Models BMID000000141028, a genome-scale metabolic model of Arthroderma benhamiae (strain ATCC MYA-4681 / CBS 112371): 15 reactions and 17 genes.
The model assigns no subsystems; reactions are grouped by the KEGG pathway of their KEGG reaction, so a group may be only a fragment of its pathway. Arrows are two-way because the pipeline did not curate directions.

1. D-fructose-1,6-bisphosphate D-glyceraldehyde-3-phosphate-lyase (glycerone-phosphate-forming), EC 4.1.2.13
   D-fructofuranose 1,6-bisphosphate(4-) ⇌ D-glyceraldehyde 3-phosphate + glycerone phosphate  (intracellular)
   Genes: ARB_02876 or ARB_02934

2. D-glyceraldehyde-3-phosphate aldose-ketose-isomerase, EC 5.3.1.1
   glycerone phosphate ⇌ D-glyceraldehyde 3-phosphate  (intracellular)
   Genes: ARB_01423 or ARB_03343

3. D-Fructose 1-phosphate D-glyceraldehyde-3-phosphate-lyase, EC 4.1.2.13
   D-glyceraldehyde + glycerone phosphate ⇌ D-fructofuranose 1-phosphate(2-)  (intracellular)
   Genes: ARB_02876 or ARB_02934

4. ATP:D-fructose-6-phosphate 1-phosphotransferase, EC 2.7.1.11
   H(+) + D-fructofuranose 1,6-bisphosphate(4-) + ADP ⇌ ATP + beta-D-fructofuranose 6-phosphate(2-)  (intracellular)
   Genes: ARB_05993 or ARB_02323

5. D-Fructose-1,6-bisphosphate 1-phosphohydrolase, EC 3.1.3.11
   H2O + D-fructofuranose 1,6-bisphosphate(4-) ⇌ beta-D-fructofuranose 6-phosphate(2-) + phosphate  (intracellular)
   Genes: ARB_02323 or ARB_05993

6. ATP:D-fructose 6-phosphotransferase, EC 2.7.1.1, 2.7.1.4
   H(+) + ADP + beta-D-fructofuranose 6-phosphate(2-) ⇌ beta-D-fructofuranose + ATP  (intracellular)
   Genes: ARB_01999 or ARB_05065 or ARB_05100

7. beta-D-fructose-2,6-bisphosphate 2-phosphohydrolase, EC 3.1.3.25, 3.1.3.46
   H2O + beta-D-fructofuranose 2,6-bisphosphate(4-) ⇌ beta-D-fructofuranose 6-phosphate(2-) + phosphate  (intracellular)
   Genes: ARB_00664 or ARB_04296

8. ATP:D-fructose-6-phosphate 2-phosphotransferase, EC 2.7.1.105, 2.7.1.11
   H(+) + beta-D-fructofuranose 2,6-bisphosphate(4-) + ADP ⇌ ATP + beta-D-fructofuranose 6-phosphate(2-)  (intracellular)
   Genes: ARB_04205

9. D-Mannitol-1-phosphate:NAD+ 5-oxidoreductase, EC 1.1.1.140, 1.1.1.17
   H(+) + NADH(2-) + beta-D-fructofuranose 6-phosphate(2-) ⇌ NAD(+) + D-sorbitol-6-phosphate  (intracellular)
   Genes: ARB_05379

10. D-mannose-6-phosphate aldose-ketose-isomerase, EC 5.3.1.8
   beta-D-fructofuranose 6-phosphate(2-) ⇌ D-mannopyranose 6-phosphate(2-)  (intracellular)
   Genes: ARB_03605

11. ATP:D-mannose 6-phosphotransferase, EC 2.7.1.1, 2.7.1.7
   H(+) + D-mannopyranose 6-phosphate(2-) + ADP ⇌ D-mannopyranose + ATP  (intracellular)
   Genes: ARB_01999 or ARB_05065 or ARB_05100

12. Protein-N(pai)-phosphohistidine:sugar N(pai)-phosphotransferase, EC 2.7.1.69
   2 H(+) + D-mannopyranose 6-phosphate(2-) + Protein histidine ⇌ D-mannopyranose + Protein N(pi)-phospho-L-histidine  (intracellular)
   Genes: ARB_01999 or ARB_05065 or ARB_05100

13. D-mannose 6-phosphate 1,6-phosphomutase, EC 5.4.2.8
   alpha-D-mannose 1-phosphate(2-) ⇌ D-mannopyranose 6-phosphate(2-)  (intracellular)
   Genes: ARB_01026

14. GTP:alpha-D-mannose-1-phosphate guanylyltransferase, EC 2.7.7.13
   H(+) + GTP + alpha-D-mannose 1-phosphate(2-) ⇌ diphosphate(3-) + GDP-alpha-D-mannose  (intracellular)
   Genes: ARB_01933 or ARB_02355

15. GDP:D-mannose-1-phosphate guanylyltransferase, EC 2.7.7.22
   H(+) + GDP-alpha-D-mannose + phosphate ⇌ H(+) + GDP(2-) + alpha-D-mannose 1-phosphate(2-)  (intracellular)
   Genes: ARB_01933 or ARB_02355

Genes: ARB_02876, ARB_02934, ARB_01423, ARB_03343, ARB_05993, ARB_02323, ARB_01999, ARB_05065, ARB_05100, ARB_00664, ARB_04296, ARB_04205, ARB_05379, ARB_03605, ARB_01026, ARB_01933, ARB_02355

Subsystem: Fructose and mannose metabolism